Organism: Cyanidioschyzon merolae
Source: MapMan bin assignment (Mercator4 X4, Ensembl Plants 39)

Genes assigned to this bin (1):
- psbB (photosystem II P680 chlorophyll A apoprotein)

MapMan bin: Photosynthesis > photophosphorylation > photosystem II > PS-II complex > reaction center complex > CP47 component PsbB
Identifier: 1.1.1.2.1.3
Parent bin: Photosynthesis > photophosphorylation > photosystem II > PS-II complex > reaction center complex
